Carbohydrate-active enzymes of one genome, by CAZy family (locus or protein name [GenBank protein]).
Glycoside Hydrolases (GH) in 2 proteins

GH19
  ORF [AEN70171.1]
  ANNAL29_12 [AGS82694.1]

Name of this entry: Mycobacterium phage AnnaL29.